One subsystem of AGORA2 Odoribacter splanchnicus ERR2230125, a genome-scale metabolic model of Odoribacter splanchnicus ERR2230125, version 2.01: 19 reactions and 5 genes.
Reactions are grouped by the subsystem they have in other AGORA2 strains.

- chorismate => 4-hydroxybenzoate + Pyruvate in the cytoplasm. Chorismate pyruvate lyase (EC 4.1.3.40), no gene assigned. MetaNetX MNXR1161.
- 4-hydroxybenzoate + all-trans-Octaprenyl diphosphate => 3-Octaprenyl-4-hydroxybenzoate + Diphosphate in the cytoplasm. Hydroxybenzoate octaprenyltransferase (EC 2.5.1.39), no gene assigned. MetaNetX MNXR55621.
- 3-Octaprenyl-4-hydroxybenzoate + H+ => 2-Octaprenylphenol + CO2 in the cytoplasm. Octaprenyl-hydroxybenzoate decarboxylase (EC 4.1.1.-), no gene assigned. MetaNetX MNXR3978.
- 2-Octaprenylphenol + 2 ATP + 3 H2O + NAD+ => 2-Octaprenyl-6-hydroxyphenol + 2 ADP + 3 H+ + NADH + 2 phosphate in the cytoplasm. 2-Octaprenylphenol hydroxylase (anaerobic), no gene assigned. MetaNetX MNXR3981.
- 2-Octaprenyl-6-hydroxyphenol + S-Adenosyl-L-methionine => 2-Octaprenyl-6-methoxyphenol + S-Adenosyl-L-homocysteine + H+ in the cytoplasm. 2-octaprenyl-6-hydroxyphenol methylase (EC 2.1.1.222, 2.1.1.64), no gene assigned. MetaNetX MNXR3953.
- 2-Octaprenyl-6-methoxyphenol + 2 ATP + 3 H2O + NAD+ => 2-Octaprenyl-6-methoxy-1,4-benzoquinol + 2 ADP + 3 H+ + NADH + 2 phosphate in the cytoplasm. 2-octaprenyl-6-methoxyphenol hydroxylase (anaerobic) (EC 1.14.13.-), no gene assigned.
- 2-Octaprenyl-6-methoxy-1,4-benzoquinol + S-Adenosyl-L-methionine => 2-Octaprenyl-3-methyl-6-methoxy- 1,4-benzoquinol + S-Adenosyl-L-homocysteine + H+ in the cytoplasm. 2-Octaprenyl-6-methoxy-benzoquinol methylase (EC 2.1.1.201), no gene assigned. MetaNetX MNXR69584.
- 2-Octaprenyl-3-methyl-6-methoxy- 1,4-benzoquinol + 2 ATP + 3 H2O + NAD+ => 2-Octaprenyl-3-methyl-5-hydroxy-6-methoxy-1,4-benzoquinol + 2 ADP + 3 H+ + NADH + 2 phosphate in the cytoplasm. 2-Octaprenyl-3-methyl-6-methoxy-1,4-benzoquinol hydroxylase (anaerobic) (EC 1.14.13.-), no gene assigned. MetaNetX MNXR69587.
- 2-Octaprenyl-3-methyl-5-hydroxy-6-methoxy-1,4-benzoquinol + S-Adenosyl-L-methionine => S-Adenosyl-L-homocysteine + H+ + Ubiquinol-8 in the cytoplasm. 3-Dimethylubiquinonol 3-methyltransferase (EC 2.1.1.64), no gene assigned. MetaNetX MNXR1632.
- S-Adenosyl-L-homocysteine + H+ + Menaquinone 7 => 2-Demethylmenaquinone 7 + S-Adenosyl-L-methionine in the cytoplasm. S-adenosylmethione:2-demthylmenaquinone methyltransferase (menaquinone 7), reversed (EC 2.1.1.163), no gene assigned. MetaNetX MNXR81103.
- 2-Demethylmenaquinone 7 + CO2 + NADH + Diphosphate => 1,4-Dihydroxy-2-naphthoate + all-trans-Heptaprenyl diphosphate + NAD+ in the cytoplasm. 1,4-dihydroxy-2-naphthoate polyprenyltransferase (EC 2.5.1.74), no gene assigned. MetaNetX MNXR79883.
- 1,4-Dihydroxy-2-naphthoate + H+ + all-trans-Octaprenyl diphosphate => 2-Demethylmenaquinol 8 + CO2 + Diphosphate in the cytoplasm. 1,4-dihydroxy-2-naphthoate octaprenyltransferase (EC 2.5.1.74), no gene assigned. MetaNetX MNXR55224.
- 2-Demethylmenaquinol 8 + S-Adenosyl-L-methionine => S-Adenosyl-L-homocysteine + H+ + Menaquinol 8 in the cytoplasm. S-adenosylmethione:2-demthylmenaquinole methyltransferase (menaquinone 8) (EC 2.1.1.163), no gene assigned. MetaNetX MNXR710.
- chorismate <=> Isochorismate in the cytoplasm. isochorismate synthase (EC 5.4.99.6), encoded by ERR2230125.contigs.RAST.CDS.2103 or ERR2230125.contigs.RAST.CDS.2103. MetaNetX MNXR3070.
- 2-Oxoglutarate + H+ + Isochorismate => 2-Succinyl-5-enolpyruvyl-6-hydroxy-3-cyclohexene-1-carboxylate + CO2 in the cytoplasm. 2-succinyl-5-enolpyruvyl-6-hydroxy-3-cyclohexene-1-carboxylic-acid synthase (EC 2.2.1.9), encoded by ERR2230125.contigs.RAST.CDS.2102. MetaNetX MNXR57284.
- 2-Succinyl-6-hydroxy-2,4-cyclohexadiene-1-carboxylate => H2O + o-Succinylbenzoate in the cytoplasm. O-succinylbenzoate-CoA synthase (EC 4.2.1.-), encoded by ERR2230125.contigs.RAST.CDS.2100. MetaNetX MNXR4945.
- ATP + CoA + o-Succinylbenzoate => AMP + Diphosphate + O-Succinylbenzoyl-CoA in the cytoplasm. o-succinylbenzoate-CoA ligase (EC 6.2.1.26), encoded by ERR2230125.contigs.RAST.CDS.2099. MetaNetX MNXR4944.
- H+ + O-Succinylbenzoyl-CoA => 1,4-Dihydroxy-2-naphthoyl-CoA + H2O in the cytoplasm. 1,4-dihydroxy-2-naphthoyl-CoA synthase, encoded by ERR2230125.contigs.RAST.CDS.2101.
- O-Succinylbenzoyl-CoA => CoA + 1,4-Dihydroxy-2-naphthoate in the cytoplasm. naphthoate synthase (EC 4.1.3.36), encoded by ERR2230125.contigs.RAST.CDS.2101. MetaNetX MNXR3857.

Subsystem: Ubiquinone and other terpenoid-quinone biosynthesis